L-lysine biosynthesis via AAA pathway in Ustilago hordei

Class: Amino-acid biosynthesis. Proteins placed by automatic annotation (unreviewed entries).

Sub-pathway: L-alpha-aminoadipate from 2-oxoglutarate
Step 1 of 5: homocitrate synthase (EC 2.3.3.14). Genes: UHOR_05973 (I2FUP2)
  acetyl-CoA + 2-oxoglutarate + H2O = (2R)-homocitrate + CoA + H(+) [RHEA:12929]
Step 3 of 5: homoaconitate hydratase (EC 4.2.1.36). Genes: UHOR_07664 (I2FQQ2)
  (2R,3S)-homoisocitrate = cis-homoaconitate + H2O [RHEA:15485]

Sub-pathway: L-lysine from L-alpha-aminoadipate (fungal route)
Step 1 of 3: L-aminoadipate-semialdehyde dehydrogenase (EC 1.2.1.31); L-2-aminoadipate reductase (EC 1.2.1.95). Genes: UHOR_02521 (I2G2K3)
  (S)-2-amino-6-oxohexanoate + NADP(+) + H2O = L-2-aminoadipate + NADPH + 2 H(+) [RHEA:12304]
  (S)-2-amino-6-oxohexanoate + AMP + diphosphate + NADP(+) = L-2-aminoadipate + NADPH + ATP + H(+) [RHEA:46936]
  (S)-2-amino-6-oxohexanoate + NAD(+) + H2O = L-2-aminoadipate + NADH + 2 H(+) [RHEA:12308]
Step 3 of 3: saccharopine dehydrogenase (NAD(+), L-lysine-forming) (EC 1.5.1.7). Genes: UHOR_06405 (I2FV76)
  L-saccharopine + NAD(+) + H2O = L-lysine + 2-oxoglutarate + NADH + H(+) [RHEA:12440]
